Amino sugar and nucleotide sugar metabolism in Companilactobacillus futsaii
Subsystem of Lactobacillus futsaii JCM 17355 (Tjmoutinho/Lactobacillus), a genome-scale metabolic model of Companilactobacillus futsaii. It holds 11 reactions and 10 genes.
The model file names no subsystems; reactions are grouped by the subsystem or pathway that their identifiers have in BiGG, VMH, KEGG or MetaCyc, so a group may be only a fragment of its pathway.

1. CDP-3,6-dideoxy-D-glucose 2-epimerase, EC 5.1.3.10
   CDPparatose <=> CDPtyvelose  (cytosol)
   Genes: 1423818_._3_._peg_._2118

2. UDP-N-acetylmuramate:NADP+ oxidoreductase, EC 1.1.1.158, 1.3.1.98
   NADP + UDP-MurNAc <=> NADPH + H+ + UDP-N-acetylglucosamine enolpyruvate  (cytosol)
   Genes: 1423818_._3_._peg_._2208

3. Phosphoenolpyruvate:UDP-N-acetyl-D-glucosamine 1-carboxyvinyl-transferase, EC 2.5.1.7
   UDP-N-acetylglucosamine + Phosphoenolpyruvate <=> Phosphate + UDP-N-acetylglucosamine enolpyruvate  (cytosol)
   Genes: 1423818_._3_._peg_._434 or 1423818_._3_._peg_._698

4. Acetyl-CoA:D-glucosamine-1-phosphate N-acetyltransferase, EC 2.3.1.157
   Acetyl-CoA + D-Glucosamine1-phosphate => CoA + H+ + N-Acetyl-D-glucosamine1-phosphate  (cytosol)
   Genes: 1423818_._3_._peg_._1201 and 1423818_._3_._peg_._1201

5. UTP:N-acetyl-alpha-D-glucosamine-1-phosphate uridylyltransferase, EC 2.7.7.23
   UTP + N-Acetyl-D-glucosamine1-phosphate <=> PPi + UDP-N-acetylglucosamine  (cytosol)
   Genes: 1423818_._3_._peg_._1201 and 1423818_._3_._peg_._1201

6. UDP-N-acetyl-D-glucosamine 2-epimerase, EC 3.2.1.183, 5.1.3.14
   H2O + UDP-N-acetylglucosamine => UDP + N-Acetyl-D-mannosamine  (cytosol)
   Genes: 1423818_._3_._peg_._2118

7. ATP:N-acyl-D-mannosamine 6-phosphotransferase, EC 2.7.1.60
   ATP + N-Acetyl-D-mannosamine <=> ADP + H+ + N-Acetylmannosamine 6-phosphate  (cytosol)
   Genes: 1423818_._3_._peg_._1072

8. UDP-N-acetyl-D-glucosamine 4-epimerase, EC 5.1.3.2, 5.1.3.7
   UDP-N-acetylglucosamine <=> UDP-N-acetyl-D-galactosamine  (cytosol)
   Genes: 1423818_._3_._peg_._1266

9. UDP-N-acetyl-D-glucosamine 2-epimerase, EC 5.1.3.14
   UDP-N-acetylglucosamine <=> UDP-N-acetyl-D-mannosamine  (cytosol)
   Genes: 1423818_._3_._peg_._2118

10. D-Glucosamine 1-phosphate 1,6-phosphomutase, EC 5.4.2.10
   D-Glucosamine1-phosphate <=> D-Glucosamine phosphate  (cytosol)
   Genes: 1423818_._3_._peg_._2204 or 1423818_._3_._peg_._286

11. D-glucosamine-6-phosphate aminohydrolase (ketol isomerizing), EC 3.5.99.6
   H2O + D-Glucosamine phosphate => NH3 + D-fructose-6-phosphate  (cytosol)
   Genes: 1423818_._3_._peg_._766